# beta-Alanine metabolism - Nitrosococcus wardiae
KEGG pathway nwr00410
Organism: Nitrosococcus wardiae (Prokaryotes > Bacteria > other Gammaproteobacteria > Nitrosococcus)
Genes are placed on KEGG's reference pathway by orthology. The organism may not use every step.
Class: Metabolism > Metabolism of other amino acids

## Reactions
* Propenoyl-CoA <=> 3-Hydroxypropionyl-CoA. 3-Hydroxypropionyl-CoA <=> Propenoyl-CoA + H2O (R03045, EC 4.2.1.17). Catalysed by 3-hydroxyacyl-CoA dehydrogenase / enoyl-CoA hydratase / 3-hydroxybutyryl-CoA epimerase: E3U44_09610, fadJ (E3U44_14700).
* beta-Alanine => Pantothenate. ATP + (R)-Pantoate + beta-Alanine <=> AMP + Diphosphate + Pantothenate (R02473, EC 6.3.2.1). Catalysed by pantoate--beta-alanine ligase: E3U44_17820.
* L-Aspartate => beta-Alanine. L-Aspartate <=> beta-Alanine + CO2 (R00489, EC 4.1.1.11). Catalysed by aspartate 1-decarboxylase: E3U44_17815.
* 3-Ureidopropionate <=> beta-Alanine. 3-Ureidopropionate + H2O <=> beta-Alanine + CO2 + Ammonia (R00905, EC 3.5.1.6). Catalysed by beta-ureidopropionase / N-carbamoyl-L-amino-acid hydrolase: E3U44_08470.
* 3-Aminopropanal => beta-Alanine. 3-Aminopropanal + NAD+ + H2O <=> beta-Alanine + NADH + H+ (R00904, EC 1.2.1.3). Catalysed by aldehyde dehydrogenase (NAD+): E3U44_13005, E3U44_06765.
* 4-Aminobutyraldehyde => 4-Aminobutanoate. 4-Aminobutyraldehyde + NAD+ + H2O <=> 4-Aminobutanoate + NADH + H+ (R02549, EC 1.2.1.3). Catalysed by aldehyde dehydrogenase (NAD+): E3U44_13005, E3U44_06765.
